Organism: Beta vulgaris subsp. vulgaris
Source: MapMan bin assignment (MapMan store resource 534)

Synthase (3):
bv3_053890_phny, bv4_084860_oohw, bv4_084870_rsra

Synthase (1):
bv5_101210_ujhx

MapMan bin: Carbohydrate metabolism > nucleotide sugar biosynthesis > nucleotide rhamnose biosynthesis
Identifier: 3.13.6
Parent bin: Carbohydrate metabolism > nucleotide sugar biosynthesis
Child terms with annotated genes: Carbohydrate metabolism > nucleotide sugar biosynthesis > nucleotide rhamnose biosynthesis > UDP-L-rhamnose synthase (RHM) (3); Carbohydrate metabolism > nucleotide sugar biosynthesis > nucleotide rhamnose biosynthesis > dTDP-rhamnose synthase (NRS-ER) (1)
